# Fluorobenzoate degradation - Varunaivibrio sulfuroxidans
KEGG pathway vsu00364
Organism: Varunaivibrio sulfuroxidans (Prokaryotes > Bacteria > Alphaproteobacteria > Varunaivibrio)
The steps and any description are KEGG's general ones. This genome's genes are matched to them by orthology.
Class: Metabolism > Xenobiotics biodegradation and metabolism

## Reactions
  5-Fluoromuconolactone => 2-Maleylacetate. 5-Fluoromuconolactone + H2O <=> 2-Maleylacetate + Hydrofluoric acid (R08120, EC 3.1.1.45). Catalysed by carboxymethylenebutenolidase: P3M64_06360.
  4-Fluoromuconolactone => 2-Maleylacetate. 4-Fluoromuconolactone + H2O <=> 2-Maleylacetate + Hydrofluoric acid (R08121, EC 3.1.1.45). Catalysed by carboxymethylenebutenolidase: P3M64_06360.
